EMBL GEMs Prevotellamassilia timonensis Marseille P2831: Nucleotide Salvage Pathway
Organism: Prevotellamassilia timonensis Marseille P2831
81 reactions and 34 genes.
The model file names no subsystems; reactions are grouped by the subsystem or pathway that their identifiers have in BiGG, VMH, KEGG or MetaCyc, so a group may be only a fragment of its pathway.

1. Adenylate kinase, EC 2.7.4.3
   AMP + ATP ⇌ 2 ADP  (cytosol)
   Genes: BQ5453_RS11880

2. Adentylate kinase (GTP), EC 2.7.4.4
   AMP + GTP ⇌ ADP + GDP  (cytosol)
   Genes: BQ5453_RS11880 or gmk

3. Ap4A synthetase, EC 2.7.7
   2 ATP + H+ → P1,P4-Bis(5'-adenosyl) tetraphosphate + Diphosphate  (cytosol)
   Genes: lysS

4. Ap4A hydrolase, EC 3.6.1.41
   P1,P4-Bis(5'-adenosyl) tetraphosphate + H2O → 2 ADP + 2 H+  (cytosol)

5. ATP amine hydrolysis (spontaneous), EC 3.5.4.18
   ATP + H+ + H2O → ITP + Ammonium  (cytosol)
   Genes: none (spontaneous)

6. Adentylate kinase (ITP)
   AMP + ITP ⇌ ADP + IDP  (cytosol)
   Genes: BQ5453_RS11880

7. Nucleoside-triphosphatase (ITP), EC 3.6.1.5
   H2O + ITP → H+ + IDP + Phosphate  (cytosol)
   Genes: rsgA

8. Nucleoside triphosphate pyrophosphorylase (itp), EC 3.6.1.8
   H2O + ITP → H+ + IMP + Diphosphate  (cytosol)
   Genes: BQ5453_RS04620 or mazG

9. 5'-nucleotidase (IMP), EC 3.1.3.5
   H2O + IMP → Inosine + Phosphate  (cytosol)
   Genes: surE

10. Purine-nucleoside phosphorylase (Inosine), EC 2.4.2.15
   Inosine + Phosphate ⇌ Hypoxanthine + Alpha-D-Ribose 1-phosphate  (cytosol)
   Genes: BQ5453_RS00215 or BQ5453_RS10005

11. Hypoxanthine phosphoribosyltransferase (Hypoxanthine), EC 2.4.2.8
   Hypoxanthine + 5-Phospho-alpha-D-ribose 1-diphosphate → IMP + Diphosphate  (cytosol)
   Genes: hpt

12. Purine-nucleoside phosphorylase (Deoxyinosine), EC 2.4.2.4
   Deoxyinosine + Phosphate ⇌ 2-Deoxy-D-ribose 1-phosphate + Hypoxanthine  (cytosol)
   Genes: BQ5453_RS00215 or BQ5453_RS10005

13. Deoxyuridine phosphorylase, EC 2.4.2.4
   Deoxyuridine + Phosphate ⇌ 2-Deoxy-D-ribose 1-phosphate + Uracil  (cytosol)
   Genes: BQ5453_RS00215 or BQ5453_RS10005

14. Purine-nucleoside phosphorylase (Deoxyadenosine), EC 2.4.2.1
   Deoxyadenosine + Phosphate ⇌ 2-Deoxy-D-ribose 1-phosphate + Adenine  (cytosol)
   Genes: BQ5453_RS00215 or BQ5453_RS10005

15. Purine-nucleoside phosphorylase (Deoxyguanosine), EC 2.4.2.4
   Deoxyguanosine + Phosphate ⇌ 2-Deoxy-D-ribose 1-phosphate + Guanine  (cytosol)
   Genes: BQ5453_RS00215 or BQ5453_RS10005

16. Guanine deaminase, EC 3.5.4.3
   Guanine + H+ + H2O → Ammonium + Xanthine  (cytosol)
   Genes: BQ5453_RS07930

17. Purine-nucleoside phosphorylase (Xanthosine), EC 2.4.2.1
   Phosphate + Xanthosine ⇌ Alpha-D-Ribose 1-phosphate + Xanthine  (cytosol)
   Genes: BQ5453_RS00215 or BQ5453_RS10005

18. Purine-nucleoside phosphorylase (Adenosine), EC 2.4.2.1
   Adenosine + Phosphate ⇌ Adenine + Alpha-D-Ribose 1-phosphate  (cytosol)
   Genes: BQ5453_RS00215 or BQ5453_RS10005

19. Adenine phosphoribosyltransferase, EC 2.4.2.8
   Adenine + 5-Phospho-alpha-D-ribose 1-diphosphate → AMP + Diphosphate  (cytosol)
   Genes: BQ5453_RS02500

20. Purine-nucleoside phosphorylase (Guanosine), EC 2.4.2.15
   Guanosine + Phosphate ⇌ Guanine + Alpha-D-Ribose 1-phosphate  (cytosol)
   Genes: BQ5453_RS00215 or BQ5453_RS10005

21. Guanine phosphoribosyltransferase, EC 2.4.2.8
   Guanine + 5-Phospho-alpha-D-ribose 1-diphosphate → GMP + Diphosphate  (cytosol)
   Genes: hpt

22. Guanylate kinase (GMP:ATP), EC 2.7.4.8
   ATP + GMP ⇌ ADP + GDP  (cytosol)
   Genes: BQ5453_RS11880 or gmk

23. 5'-nucleotidase (GMP), EC 3.1.3.5
   GMP + H2O → Guanosine + Phosphate  (cytosol)
   Genes: surE

24. Xanthine phosphoribosyltransferase, EC 2.4.2.8
   5-Phospho-alpha-D-ribose 1-diphosphate + Xanthine → Diphosphate + Xanthosine 5'-phosphate  (cytosol)
   Genes: xpt

25. 5'-nucleotidase (XMP), EC 3.1.3.5
   H2O + Xanthosine 5'-phosphate → Phosphate + Xanthosine  (cytosol)
   Genes: surE

26. Uracil phosphoribosyltransferase, EC 2.4.2.9
   5-Phospho-alpha-D-ribose 1-diphosphate + Uracil → Diphosphate + UMP  (cytosol)
   Genes: upp or BQ5453_RS13615

27. 5'-nucleotidase (UMP), EC 3.1.3.5
   H2O + UMP → Phosphate + Uridine  (cytosol)
   Genes: surE or BQ5453_RS12175

28. Uridine kinase  ATPUridine, EC 2.7.1.48
   ATP + Uridine → ADP + H+ + UMP  (cytosol)
   Genes: BQ5453_RS02695

29. UMP kinase, EC 2.7.4.4
   ATP + UMP ⇌ ADP + UDP  (cytosol)
   Genes: pyrH or panC

30. Uridine kinase (GTP:Uridine), EC 2.7.1.48
   GTP + Uridine → GDP + H+ + UMP  (cytosol)
   Genes: BQ5453_RS02695

31. Cytosine deaminase, EC 3.5.4.1
   Cytosine + H+ + H2O → Ammonium + Uracil  (cytosol)
   Genes: BQ5453_RS08840

32. Cytidylate kinase (CMP), EC 2.7.4.25
   ATP + CMP ⇌ ADP + CDP  (cytosol)
   Genes: panC

33. Ribonucleoside-diphosphate reductase (CDP), EC 1.17.4.1
   CDP + Reduced thioredoxin → DCDP + H2O + Oxidized thioredoxin  (cytosol)
   Genes: BQ5453_RS07965 or trxA

34. Cytidylate kinase (dCMP), EC 2.7.4.25
   ATP + DCMP ⇌ ADP + DCDP  (cytosol)

35. Diguanylate cyclase
   2 GTP → 2 Diphosphate + Cyclic diguanosine monophosphate  (cytosol)
   Genes: rprY or BQ5453_RS04525 or BQ5453_RS06105 or BQ5453_RS09040

36. GTP diphosphohydrolase, EC 3.6.1.5
   GTP + 2 H2O → GMP + 2 H+ + 2 Phosphate  (cytosol)
   Genes: BQ5453_RS10050

37. GTP amine hydrolysis (spontaneous)
   GTP + H+ + H2O → Ammonium + XTP  (cytosol)
   Genes: none (spontaneous)

38. Nucleoside triphosphate pyrophosphorylase (xtp), EC 3.6.1.66
   H2O + XTP → H+ + Diphosphate + Xanthosine 5'-phosphate  (cytosol)
   Genes: BQ5453_RS04620

39. Linear diguanylate phosphodiesterase
   H2O + 5-Phosphoguanylyl(3->5)guanosine → 2 GMP + H+  (cytosol)

40. Nucleoside-diphosphate kinase (ATP:UDP), EC 2.7.4.6
   ATP + UDP ⇌ ADP + UTP  (cytosol)

41. Nucleoside triphosphate pyrophosphorylase (utp), EC 3.6.1.8
   H2O + UTP → H+ + Diphosphate + UMP  (cytosol)
   Genes: mazG

42. Ribonucleoside triphosphate reductase  UTP, EC 1.17.4.2
   Reduced thioredoxin + UTP → DUTP + H2O + Oxidized thioredoxin  (cytosol)
   Genes: nrdD

43. DUTP diphosphatase, EC 3.6.1.23
   DUTP + H2O → DUMP + H+ + Diphosphate  (cytosol)
   Genes: dut or mazG

44. 5'-nucleotidase (dUMP), EC 3.1.3.89
   DUMP + H2O → Deoxyuridine + Phosphate  (cytosol)
   Genes: surE or BQ5453_RS12175

45. Thymidylate synthase, EC 2.1.1.45
   DUMP + 5,10-Methylenetetrahydrofolate → 7,8-Dihydrofolate + DTMP  (cytosol)
   Genes: BQ5453_RS04000

46. DTMP kinase, EC 2.7.4.9
   ATP + DTMP ⇌ ADP + DTDP  (cytosol)

47. Nucleoside-diphosphate kinase (ATP:dTDP), EC 2.7.4.6
   ATP + DTDP ⇌ ADP + DTTP  (cytosol)

48. Nucleoside triphosphate pyrophosphorylase (dttp), EC 3.6.1.19
   DTTP + H2O → DTMP + H+ + Diphosphate  (cytosol)
   Genes: mazG

49. 5'-nucleotidase (dTMP), EC 3.1.3.89
   DTMP + H2O → Phosphate + Thymidine  (cytosol)
   Genes: surE or BQ5453_RS12175

50. Thymidine kinase (ATP:thymidine), EC 2.7.1.21
   ATP + Thymidine → ADP + DTMP + H+  (cytosol)

51. Uridylate kinase (dUMP), EC 2.7.4.9
   ATP + DUMP ⇌ ADP + DUDP  (cytosol)

52. Nicotinate-nucleotide adenylyltransferase, EC 2.7.7.18
   ATP + H+ + Nicotinate D-ribonucleotide ⇌ Deamino-NAD+ + Diphosphate  (cytosol)
   Genes: nadD

53. 5'-nucleotidase (CMP), EC 3.1.3.91
   CMP + H2O → Cytidine + Phosphate  (cytosol)
   Genes: surE

54. Cytidine deaminase, EC 3.5.4.5
   Cytidine + H+ + H2O → Ammonium + Uridine  (cytosol)
   Genes: BQ5453_RS10905

55. Cytidine kinase (GTP), EC 2.7.1.48
   Cytidine + GTP → CMP + GDP + H+  (cytosol)
   Genes: BQ5453_RS02695

56. 5'-nucleotidase (AMP), EC 3.1.3.5
   AMP + H2O → Adenosine + Phosphate  (cytosol)
   Genes: surE

57. Adenosine kinase, EC 2.7.1.74
   Adenosine + ATP → ADP + AMP + H+  (cytosol)
   Genes: BQ5453_RS11880

58. Nucleoside-triphosphatase (GTP), EC 3.6.5.6
   GTP + H2O → GDP + H+ + Phosphate  (cytosol)
   Genes: rsgA

59. Nucleoside-triphosphatase (CTP), EC 3.6.1.5
   CTP + H2O → CDP + H+ + Phosphate  (cytosol)
   Genes: rsgA

60. Nucleoside triphosphate pyrophosphorylase (gtp), EC 3.6.1.8
   GTP + H2O → GMP + H+ + Diphosphate  (cytosol)
   Genes: mazG

61. Nucleoside triphosphate pyrophosphorylase (ctp), EC 3.6.1.8
   CTP + H2O → CMP + H+ + Diphosphate  (cytosol)
   Genes: mazG

62. Nucleoside triphosphate pyrophosphorylase (atp), EC 3.6.1.8
   ATP + H2O → AMP + H+ + Diphosphate  (cytosol)
   Genes: mazG

63. Ribonucleoside-diphosphate reductase (ADP), EC 1.17.4.1
   ADP + Reduced thioredoxin → DADP + H2O + Oxidized thioredoxin  (cytosol)
   Genes: BQ5453_RS07965 or trxA

64. Deoxyadenylate kinase, EC 2.7.4.3
   ATP + DAMP ⇌ ADP + DADP  (cytosol)
   Genes: BQ5453_RS11880 or BQ5453_RS10105

65. Ribonucleoside-diphosphate reductase (GDP), EC 1.17.4.1
   GDP + Reduced thioredoxin → DGDP + H2O + Oxidized thioredoxin  (cytosol)
   Genes: BQ5453_RS07965 or trxA

66. Deoxyguanylate kinase (dGMP:ATP), EC 2.7.4.8
   ATP + DGMP ⇌ ADP + DGDP  (cytosol)
   Genes: BQ5453_RS11880 or gmk

67. Ribonucleoside-diphosphate reductase (UDP), EC 1.17.4.1
   Reduced thioredoxin + UDP → DUDP + H2O + Oxidized thioredoxin  (cytosol)
   Genes: BQ5453_RS07965 or trxA

68. Ribonucleoside triphosphate reductase  ATP, EC 1.17.4.2
   ATP + Reduced thioredoxin → DATP + H2O + Oxidized thioredoxin  (cytosol)
   Genes: nrdD

69. DATP amine hydrolysis (spontaneous)
   DATP + H+ + H2O → DITP + Ammonium  (cytosol)
   Genes: none (spontaneous)

70. Nucleoside triphosphate pyrophosphorylase (ditp), EC 3.6.1.66
   DITP + H2O → DIMP + H+ + Diphosphate  (cytosol)
   Genes: BQ5453_RS04620 or mazG

71. 5'-nucleotidase (dIMP)
   DIMP + H2O → Deoxyinosine + Phosphate  (cytosol)

72. Nucleoside triphosphate pyrophosphorylase (datp), EC 3.6.1.19
   DATP + H2O → DAMP + H+ + Diphosphate  (cytosol)
   Genes: mazG

73. 5'-nucleotidase (dAMP), EC 3.1.3.89
   DAMP + H2O → Deoxyadenosine + Phosphate  (cytosol)
   Genes: surE

74. Ribonucleoside triphosphate reductase  GTP, EC 1.17.4.2
   GTP + Reduced thioredoxin → DGTP + H2O + Oxidized thioredoxin  (cytosol)
   Genes: nrdD

75. Nucleoside triphosphate pyrophosphorylase (dgtp), EC 3.6.1.19
   DGTP + H2O → DGMP + H+ + Diphosphate  (cytosol)
   Genes: mazG

76. 5'-nucleotidase (dGMP), EC 3.1.3.89
   DGMP + H2O → Deoxyguanosine + Phosphate  (cytosol)
   Genes: surE

77. Nucleoside triphosphate tripolyhydrolase, EC 3.1.5.1
   DGTP + H2O → Deoxyguanosine + Inorganic triphosphate  (cytosol)
   Genes: dgt

78. Ribonucleoside triphosphate reductase  CTP, EC 1.17.4.2
   CTP + Reduced thioredoxin → DCTP + H2O + Oxidized thioredoxin  (cytosol)
   Genes: nrdD

79. Nucleoside triphosphate pyrophosphorylase (dctp), EC 3.6.1.65
   DCTP + H2O → DCMP + H+ + Diphosphate  (cytosol)
   Genes: mazG

80. 5'-nucleotidase (dCMP), EC 3.1.3.89
   DCMP + H2O → Deoxycytidine + Phosphate  (cytosol)
   Genes: surE

81. Deoxycytidine deaminase, EC 3.5.4.5
   Deoxycytidine + H+ + H2O → Deoxyuridine + Ammonium  (cytosol)
   Genes: BQ5453_RS10905